Organism: Neisseria wadsworthii 9715. Proteins placed by automatic annotation (unreviewed entries).

Sub-pathway: menaquinol from 1,4-dihydroxy-2-naphthoate
Step 2 of 2: demethylmenaquinone methyltransferase (EC 2.1.1.163); 2-methoxy-6-polyprenyl-1,4-benzoquinol methylase (EC 2.1.1.201). Genes: ubiE (HMPREF9370_1669, G4CRF9)
  a 2-demethylmenaquinol + S-adenosyl-L-methionine = a menaquinol + S-adenosyl-L-homocysteine + H(+) [RHEA:42640]
  a 2-methoxy-6-(all-trans-polyprenyl)benzene-1,4-diol + S-adenosyl-L-methionine = a 5-methoxy-2-methyl-3-(all-trans-polyprenyl)benzene-1,4-diol + S-adenosyl-L-homocysteine + H(+) [RHEA:28286]

Pathway: menaquinone biosynthesis (quinol/quinone metabolism) in Neisseria wadsworthii 9715.
